# Chromatin organisation > chromatin structure > structure modulation

Organism: Elaeis guineensis
Source: MapMan bin assignment (PLAZA 5.0)

Chromatin organisation > chromatin structure > structure modulation > regulatory factor (DEK) (7):
p5.00_sc00052_p0015, p5.00_sc00073_p0075, p5.00_sc00113_p0018, p5.00_sc00152_p0023, p5.00_sc00261_p0001, p5.00_sc00309_p0009, p5.00_sc00309_p0010

Identifier: 12.1.4
Parent bin: Chromatin organisation > chromatin structure
Child terms with annotated genes: Chromatin organisation > chromatin structure > structure modulation > regulatory factor (DEK) (7)
